Organism: Marchantia polymorpha
Source: MapMan bin assignment (PLAZA 5.0)

Genes assigned to this bin (1):
- Mapoly0151s0016

MapMan bin: Vesicle trafficking > Golgi-ER retrograde trafficking > vesicle tethering > COG tethering complex > component COG4
Identifier: 22.2.3.1.4
Parent bin: Vesicle trafficking > Golgi-ER retrograde trafficking > vesicle tethering > COG tethering complex
